AGORA2 Stenotrophomonas maltophilia Ab55555: Citric acid cycle
Organism: Stenotrophomonas maltophilia Ab55555
26 reactions and 29 genes.

- FADH2 + Ubiquinone-8 <=> FAD + Ubiquinol-8 in the cytosol. succinate dehyrdogenase (EC 1.3.99.1), encoded by (A1OC_RS13145 and (A1OC_RS13150 or sdhA)) or A1OC_RS13160 or A1OC_RS13155. MetaNetX MNXR84240.
- 3-Carboxy-1-hydroxypropyl-ThPP + lipoamide <=> S-Succinyldihydrolipoamide + Thiamine diphosphate in the cytosol. 3-Carboxy-1-hydroxypropyl-ThPP:lipoamide (EC 1.2.4.2), encoded by 1183154.3.2894_11.peg or 1183154.3.2895_12.peg or 1183154.3.2896_13.peg. MetaNetX MNXR79613.
- 2-Oxoglutarate + H+ + Thiamine diphosphate => 3-Carboxy-1-hydroxypropyl-ThPP + CO2 in the cytosol. 2-oxoglutarate dehydrogenase (EC 1.2.4.2), encoded by 1183154.3.2894_11.peg or 1183154.3.2895_12.peg or 1183154.3.2896_13.peg. MetaNetX MNXR70375.
- Citrate <=> cis-Aconitate + H2O in the cytosol. aconitase (half-reaction A, Citrate hydro-lyase) (EC 4.2.1.3), encoded by A1OC_RS11155 or (A1OC_RS11175 and (A1OC_RS11175 or WP_005409503.1)). MetaNetX MNXR443.
- cis-Aconitate + H2O <=> Isocitrate in the cytosol. aconitase (half-reaction B, Isocitrate hydro-lyase) (EC 4.2.1.3), encoded by A1OC_RS11155 or (A1OC_RS11175 and (A1OC_RS11175 or WP_005409503.1)). MetaNetX MNXR30609.
- Isocitrate + NAD+ => 2-Oxoglutarate + CO2 + NADH in the cytosol. isocitrate dehydrogenase NAD irreversible, encoded by 1183154.3.844_8.peg.
- Isocitrate + NADP+ => 2-Oxoglutarate + CO2 + NADPH in the cytosol. Isocitrate Dehydrogenase (NADP) (EC 1.1.1.42), encoded by 1183154.3.3941_10.peg or 1183154.3.3941_10.peg.
- Isocitrate => glyoxylate + Succinate in the cytosol. Isocitrate lyase (EC 4.1.3.1), encoded by 1183154.3.176_41.peg. MetaNetX MNXR31733.
- FAD + Succinate => FADH2 + Fumarate in the cytosol. succinate dehydrogenase, no gene assigned.
- Fumarate + Menaquinol 8 => Menaquinone 8 + Succinate in the cytosol. fumarate reductase (EC 1.3.99.1), encoded by 1183154.3.1736_22.peg. MetaNetX MNXR26704.
- L-malate + Menaquinone 8 => Menaquinol 8 + Oxaloacetate in the cytosol. Malate dehydrogenase (menaquinone 8 as acceptor) (EC 1.1.5.4), encoded by 1183154.3.1109_40.peg. MetaNetX MNXR26688.
- Acetyl-CoA + H2O + Oxaloacetate => Citrate + CoA + H+ in the cytosol. citrate synthase (EC 2.3.3.1, 2.3.3.16, 2.3.3.3), no gene assigned.
- Citrate => Acetate + Oxaloacetate in the cytosol. Citrate Lyase (EC 4.1.3.6), no gene assigned. Rhea 10763; KEGG R00362; MetaNetX MNXR96731.
- L-malate + NAD+ <=> H+ + NADH + Oxaloacetate in the cytosol. Malate Dehydrogenase (EC 1.1.1.299, 1.1.1.37), encoded by 1183154.3.804_38.peg. Rhea 21435; KEGG R00342; MetaNetX MNXR101439.
- ITP(3-) + Oxaloacetate => CO2 + IDP(3-) + Phosphoenolpyruvate in the cytosol. ITP oxaloacetate carboxy lyase adding ITP phosphoenolpyruvate forming, irreversible, encoded by A1OC_RS20295 or WP_005407762.1.
- Oxaloacetate <=> enol-Oxaloacetate in the cytosol. Oxaloacetate keto-enol-isomerase, encoded by WP_005408904.1.
- Citrate + CoA + H+ <=> Acetyl-CoA + H2O + Oxaloacetate in the cytosol. Oxaloacetate synthase, reversible (EC 2.3.3.1, 2.3.3.3, 4.1.3.7), encoded by 1183154.3.3512.peg. MetaNetX MNXR1298.
- Menaquinone 8 + Succinate => Fumarate + Menaquinol 8 in the cytosol. succinate dehydrogenase (irreversible) (menaquinone8), encoded by 1183154.3.1734_29.peg or 1183154.3.1735_33.peg.
- 2-Demethylmenaquinol 8 + Fumarate => 2-Demethylmenaquinone 8 + Succinate in the cytosol. fumarate reductase (EC 1.3.99.1), encoded by 1183154.3.1736_22.peg. MetaNetX MNXR69006.
- Ubiquinone-8 + Succinate => Fumarate + Ubiquinol-8 in the cytosol. succinate dehydrogenase (irreversible) (EC 1.3.5.2), encoded by 1183154.3.1734_29.peg or 1183154.3.1735_33.peg. MetaNetX MNXR69008.
- Fumarate + Ubiquinol-8 => Ubiquinone-8 + Succinate in the cytosol. fumarate reductase (EC 1.3.99.1), no gene assigned.
- ATP + CoA + Succinate <=> ADP + phosphate + Succinyl-CoA in the cytosol. succinyl-CoA synthetase (ADP-forming) (EC 6.2.1.5), encoded by 1183154.3.3434_20.peg or 1183154.3.3435_21.peg. MetaNetX MNXR4958.
- dihydrolipoamide + Succinyl-CoA => S-Succinyldihydrolipoamide + CoA in the cytosol. succinyl-CoA:enzyme N6-(dihydrolipoyl)lysine S-succinyltransferase, irreversible, encoded by 1183154.3.2894_11.peg or 1183154.3.2895_12.peg or 1183154.3.2896_13.peg.
- Fumarate + H2O <=> L-malate in the cytosol. Fumarase (EC 4.2.1.2), encoded by 1183154.3.2889_36.peg or 1183154.3.2920_34.peg. Rhea 12463; KEGG R01082; MetaNetX MNXR99705.
- FAD + L-malate => FADH2 + Oxaloacetate in the cytosol. (S)-Malate:FAD oxidoreductase, irreversible, encoded by WP_005408519.1 or A1OC_RS16275.
- L-malate + Ubiquinone-8 => Oxaloacetate + Ubiquinol-8 in the cytosol. Malate dehydrogenase (ubiquinone 8 as acceptor) (EC 1.1.5.4), encoded by 1183154.3.1109_40.peg. MetaNetX MNXR69427.